One subsystem of EMBL GEMs Bosea vaviloviae SD260, a genome-scale metabolic model of Bosea vaviloviae SD260: 20 reactions and 27 genes.
The model file names no subsystems; reactions are grouped by the subsystem or pathway that their identifiers have in BiGG, VMH, KEGG or MetaCyc, so a group may be only a fragment of its pathway.

1. 3-deoxy-D-arabino-heptulosonate 7-phosphate synthetase, EC 2.5.1.54
   D-Erythrose 4-phosphate + H2O + Phosphoenolpyruvate => 2-Dehydro-3-deoxy-D-arabino-heptonate 7-phosphate + Phosphate  (cytosol)
   Genes: WP_054209517.1

2. 3-dehydroquinate synthase, EC 4.2.3.4
   2-Dehydro-3-deoxy-D-arabino-heptonate 7-phosphate => 3-Dehydroquinate + Phosphate  (cytosol)
   Genes: WP_054208990.1 or WP_054211270.1

3. 3-dehydroquinate dehydratase, irreversible, EC 4.2.1.10
   3-Dehydroquinate => 3-Dehydroshikimate + H2O  (cytosol)
   Genes: WP_054211270.1 or WP_054211300.1

4. Shikimate dehydrogenase, EC 1.1.1.282
   3-Dehydroshikimate + H+ + Nicotinamide adenine dinucleotide phosphate - reduced <=> Nicotinamide adenine dinucleotide phosphate + Shikimate  (cytosol)
   Genes: WP_054207718.1 or WP_054211270.1 or WP_054211834.1

5. Shikimate kinase, EC 2.7.1.71
   ATP + Shikimate => ADP + H+ + Shikimate 5-phosphate  (cytosol)
   Genes: WP_054208989.1 or WP_054211270.1

6. 3-phosphoshikimate 1-carboxyvinyltransferase, EC 2.5.1.19
   Phosphoenolpyruvate + Shikimate 5-phosphate <=> 5-O-(1-Carboxyvinyl)-3-phosphoshikimate + Phosphate  (cytosol)
   Genes: WP_054210400.1 or WP_054211270.1

7. Chorismate synthase, EC 4.2.3.5
   5-O-(1-Carboxyvinyl)-3-phosphoshikimate => Chorismate + Phosphate  (cytosol)
   Genes: WP_054208369.1

8. Anthranilate synthase, EC 4.1.3.27
   Chorismate + L-Glutamine => Anthranilate + L-Glutamate + H+ + Pyruvate  (cytosol)
   Genes: WP_054207962.1 or (WP_054207962.1 and WP_054211261.1)

9. Anthranilate phosphoribosyltransferase, EC 2.4.2.18
   Anthranilate + 5-Phospho-alpha-D-ribose 1-diphosphate => Diphosphate + N-(5-Phospho-D-ribosyl)anthranilate  (cytosol)
   Genes: WP_054207961.1 or WP_054207962.1

10. Phosphoribosylanthranilate isomerase (irreversible), EC 5.3.1.24
   N-(5-Phospho-D-ribosyl)anthranilate => 1-(2-Carboxyphenylamino)-1-deoxy-D-ribulose 5-phosphate  (cytosol)
   Genes: WP_054210533.1

11. Indole-3-glycerol-phosphate synthase, EC 4.1.1.48
   1-(2-Carboxyphenylamino)-1-deoxy-D-ribulose 5-phosphate + H+ => C'-(3-Indolyl)-glycerol 3-phosphate + CO2 + H2O  (cytosol)
   Genes: WP_054207960.1

12. Tryptophan synthase (indoleglycerol phosphate), EC 4.2.1.20
   C'-(3-Indolyl)-glycerol 3-phosphate + L-Serine => Glyceraldehyde 3-phosphate + H2O + L-Tryptophan  (cytosol)
   Genes: WP_054210395.1 and WP_054210467.1

13. Tryptophan synthase (indoleglycerol phosphate), EC 4.2.1.20
   C'-(3-Indolyl)-glycerol 3-phosphate => Glyceraldehyde 3-phosphate + Indole  (cytosol)
   Genes: WP_054210395.1

14. Tryptophan synthase (indole), EC 4.2.1.20
   Indole + L-Serine => H2O + L-Tryptophan  (cytosol)
   Genes: WP_054210467.1

15. Phenylalanine transaminase, EC 2.6.1.9
   2-Oxoglutarate + L-Phenylalanine <=> L-Glutamate + Phenylpyruvate  (cytosol)
   Genes: WP_054207623.1 or WP_054208105.1 or WP_054208825.1 or WP_054209824.1 or WP_054209974.1 or WP_054210187.1 or WP_054210411.1 or WP_054210864.1

16. Tyrosine transaminase, EC 2.6.1.1, 2.6.1.5, 2.6.1.57
   2-Oxoglutarate + L-Tyrosine <=> 3-(4-Hydroxyphenyl)pyruvate + L-Glutamate  (cytosol)
   Genes: WP_054208105.1 or WP_054208825.1 or WP_054209974.1 or WP_054210187.1 or WP_054210411.1 or WP_054210864.1

17. Chorismate mutase, EC 5.4.99.5
   Chorismate => Prephenate  (cytosol)

18. Prephenate dehydrogenase, EC 1.3.1.12
   Nicotinamide adenine dinucleotide + Prephenate => 3-(4-Hydroxyphenyl)pyruvate + CO2 + Nicotinamide adenine dinucleotide - reduced  (cytosol)
   Genes: WP_054208210.1 or WP_054210400.1 or WP_082365419.1

19. Prephenate dehydratase, EC 4.2.1.91
   H+ + Prephenate => CO2 + H2O + Phenylpyruvate  (cytosol)
   Genes: WP_054208136.1

20. Quinate dehydrogenase, EC 1.1.1.282
   Nicotinamide adenine dinucleotide + Quinate <=> 3-Dehydroquinate + 2 H+ + Nicotinamide adenine dinucleotide - reduced  (cytosol)
   Genes: WP_054207718.1

Subsystem: Tyrosine, Tryptophan, and Phenylalanine Metabolism